One subsystem of Path2Models BMID000000141783, a genome-scale metabolic model of Vibrio sp. (strain Ex25): 4 reactions and 9 genes.
The model assigns no subsystems; reactions are grouped by the KEGG pathway of their KEGG reaction, so a group may be only a fragment of its pathway. Arrows are two-way because the pipeline did not curate directions.

reaction | equation | compartment | EC | gene rule | PMID
2,5-dioxopentanoate:NADP+ 5-oxidoreductase | H2O + NADP(+) + 2,5-dioxopentanoate <=> 2 H(+) + 2-oxoglutarate + NADPH | intracellular | 1.2.1.-, 1.2.1.26, 1.2.1.3 | VEA_RS22760 or exaC or MetaCyc_GJJG_2172_MONOMER | -
R07671 | ascorbate + Protein N(pi)-phospho-L-histidine <=> Protein histidine + L-ascorbate-6-phosphate | intracellular | 2.7.1.69 | VEA_RS18830 or VEA_RS18835 or VEA_RS18840 | -
UDP-glucose:NAD+ 6-oxidoreductase | H2O + UDP-D-glucose(2-) + 2 NAD(+) <=> 3 H(+) + 2 NADH(2-) + UDP-alpha-D-glucuronate(3-) | intracellular | 1.1.1.22 | VEA_RS00745 or MetaCyc_GJJG_153_MONOMER or MetaCyc_GJJG_165_MONOMER | -
D-Glucuronolactone:NAD+ oxidoreductase | 3 H(+) + NADH(2-) + D-glucarate <=> D-glucurono-6,3-lactone + 2 H2O + NAD(+) | intracellular | 1.2.1.3 | VEA_RS22760 or exaC | -

Subsystem: Ascorbate and aldarate metabolism